Pathway: Methane metabolism - Nanchangia anserum
KEGG pathway wik00680
Organism: Nanchangia anserum (Prokaryotes > Bacteria > Actinomycetota > Nanchangia)
Derived from the reference map by orthology, which does not show that the pathway is active here.
Class: Metabolism > Energy metabolism

Reactions
  Glycine => L-Serine. 5,10-Methylenetetrahydrofolate + Glycine + H2O <=> Tetrahydrofolate + L-Serine (R00945, EC 2.1.2.1). Catalysed by glycine hydroxymethyltransferase: H8R18_01550.
  Oxaloacetate => (S)-Malate. (S)-Malate + NAD+ <=> Oxaloacetate + NADH + H+ (R00342, EC 1.1.1.37). Catalysed by malate dehydrogenase: H8R18_01535.
  Acetate <=> Acetyl phosphate. ATP + Acetate <=> ADP + Acetyl phosphate (R00315, EC 2.7.2.1). Catalysed by acetate kinase: H8R18_02280.
  Acetyl phosphate <=> Acetyl-CoA. Acetyl-CoA + Orthophosphate <=> CoA + Acetyl phosphate (R00230, EC 2.3.1.8). Catalysed by phosphate acetyltransferase: pta (H8R18_02285).
  (2R)-3-Sulfolactate => 3-Sulfopyruvate. (2R)-3-Sulfolactate + NAD+ <=> 3-Sulfopyruvate + NADH + H+ (R07136, EC 1.1.1.37). Catalysed by malate dehydrogenase: H8R18_01535.
  D-Fructose 6-phosphate => D-Fructose 1,6-bisphosphate. ATP + D-Fructose 6-phosphate <=> ADP + D-Fructose 1,6-bisphosphate (R00756, EC 2.7.1.11). Catalysed by 6-phosphofructokinase 2: H8R18_00405.
  L-Serine => 5,10-Methylenetetrahydromethanopterin. L-Serine + 5,6,7,8-Tetrahydromethanopterin <=> 5,10-Methylenetetrahydromethanopterin + Glycine + H2O (R09099, EC 2.1.2.1). Catalysed by glycine hydroxymethyltransferase: H8R18_01550.
  Acetyl-CoA => Pyruvate. 2 Reduced ferredoxin + Acetyl-CoA + CO2 + 2 H+ <=> 2 Oxidized ferredoxin + Pyruvate + CoA (R01196, EC 1.2.7.1). Catalysed by pyruvate ferredoxin oxidoreductase alpha subunit: porA (H8R18_00080); pyruvate ferredoxin oxidoreductase gamma subunit: H8R18_00075.
